Organism: Halorussus pelagicus RC-68, genome GCF_004087835.1 (Euryarchaeota); 4 of 9 orthologous groups of one pathway present.

- SecY, Preprotein translocase subunit SecY (COG0201): EP007_RS03885 (WP_128476402.1, 489 aa)
- Srp, Signal recognition particle GTPase Srp/Ffh (COG0541): EP007_RS06415 (WP_128476857.1, 465 aa)
- FtsY, Signal recognition particle GTPase FtsY (COG0552): EP007_RS06405 (WP_128476855.1, 368 aa)
- Oxa1, Archaeal membrane insertase Oxa1/YidC (COG1422): EP007_RS03660 (WP_128476360.1, 304 aa)
Not found in this genome: SecA (COG0653), SecB (COG1952), SecE (COG0690), SecG (COG1314), YidC (COG0706)

Pathway or system: Sec pathway.
